Amino sugar and nucleotide sugar metabolism - Acidaminococcus intestini
KEGG pathway ain00520
Organism: Acidaminococcus intestini (Prokaryotes > Bacteria > other Bacillota > Acidaminococcus)
Derived from the reference map by orthology, which does not show that the pathway is active here.
Class: Metabolism > Glycan biosynthesis and metabolism

[UDP-MurNAc biosynthesis, Fru-6P => UDP-MurNAc (module M00995, complete in this genome)]
1. D-Fructose 6-phosphate => D-Glucosamine 6-phosphate. L-Glutamine + D-Fructose 6-phosphate <=> L-Glutamate + D-Glucosamine 6-phosphate (R00768, EC 2.6.1.16). Catalysed by glutamine---fructose-6-phosphate transaminase (isomerizing): glmS (Acin_1479).
2. D-Glucosamine 6-phosphate <=> alpha-D-Glucosamine 1-phosphate. alpha-D-Glucosamine 1-phosphate <=> D-Glucosamine 6-phosphate (R02060, EC 5.4.2.10). Catalysed by phosphoglucosamine mutase: glmM (Acin_0897).
3. alpha-D-Glucosamine 1-phosphate => N-Acetyl-alpha-D-glucosamine 1-phosphate. Acetyl-CoA + alpha-D-Glucosamine 1-phosphate <=> CoA + N-Acetyl-alpha-D-glucosamine 1-phosphate (R05332, EC 2.3.1.157). Catalysed by bifunctional UDP-N-acetylglucosamine pyrophosphorylase / glucosamine-1-phosphate N-acetyltransferase: glmU (Acin_0540).
4. N-Acetyl-alpha-D-glucosamine 1-phosphate => UDP-N-acetyl-alpha-D-glucosamine. UTP + N-Acetyl-alpha-D-glucosamine 1-phosphate <=> Diphosphate + UDP-N-acetyl-alpha-D-glucosamine (R00416, EC 2.7.7.23). Catalysed by bifunctional UDP-N-acetylglucosamine pyrophosphorylase / glucosamine-1-phosphate N-acetyltransferase: glmU.
5. UDP-N-acetyl-alpha-D-glucosamine => UDP-N-acetyl-3-(1-carboxyvinyl)-D-glucosamine. Phosphoenolpyruvate + UDP-N-acetyl-alpha-D-glucosamine <=> UDP-N-acetyl-3-(1-carboxyvinyl)-D-glucosamine + Orthophosphate (R00660, EC 2.5.1.7). Catalysed by UDP-N-acetylglucosamine 1-carboxyvinyltransferase: murA (Acin_1784).
6. UDP-N-acetyl-3-(1-carboxyvinyl)-D-glucosamine => UDP-N-acetylmuramate. UDP-N-acetylmuramate + NAD+ <=> UDP-N-acetyl-3-(1-carboxyvinyl)-D-glucosamine + NADH + H+ (R03191, EC 1.3.1.98). Catalysed by UDP-N-acetylmuramate dehydrogenase: murB (Acin_1288), murB (Acin_1476). Alternatively: UDP-N-acetylmuramate + NADP+ <=> UDP-N-acetyl-3-(1-carboxyvinyl)-D-glucosamine + NADPH + H+ (R03192, EC 1.3.1.98). Catalysed by UDP-N-acetylmuramate dehydrogenase: murB.

[UDP-GlcA/GalA biosynthesis, UDP-Glc => UDP-GlcA => UDP-GalA (module M00999, complete in this genome)]
1. UDP-glucose => UDP-glucuronate. UDP-glucose + H2O + 2 NAD+ <=> UDP-glucuronate + 2 NADH + 2 H+ (R00286, EC 1.1.1.22). Catalysed by UDPglucose 6-dehydrogenase: ugd (Acin_0486).
2. UDP-glucuronate <=> UDP-D-galacturonate (R01385, EC 5.1.3.6). Catalysed by UDP-glucuronate 4-epimerase: Acin_0072.

[UDP-Galf biosynthesis, UDP-Glc => UDP-Galf (module M01004, complete in this genome)]
1. UDP-glucose <=> UDP-alpha-D-galactose (R00291, EC 5.1.3.2). Catalysed by UDP-glucose 4-epimerase: galE (Acin_1136), galE (Acin_2351), galE (Acin_2436).
2. UDP-alpha-D-galactose <=> UDP-alpha-D-galactofuranose (R00505, EC 5.4.99.9). Catalysed by UDP-galactopyranose mutase: Acin_0989.

[Further reactions]
D-Glucose 1-phosphate <=> UDP-glucose. UTP + D-Glucose 1-phosphate <=> Diphosphate + UDP-glucose (R00289, EC 2.7.7.9). Catalysed by UTP--glucose-1-phosphate uridylyltransferase: galU (Acin_0485), galU (Acin_0988).
D-Mannose 6-phosphate <=> D-Mannose 1-phosphate (R01818, EC 5.4.2.8). Catalysed by phosphomannomutase: manB (Acin_2352).
UDP-N-acetyl-alpha-D-glucosamine <=> UDP-N-acetyl-D-mannosamine (R00420, EC 5.1.3.14). Catalysed by UDP-N-acetylglucosamine 2-epimerase (non-hydrolysing): wecB (Acin_1796).
N-Acetyl-D-glucosamine 6-phosphate => D-Glucosamine 6-phosphate. N-Acetyl-D-glucosamine 6-phosphate + H2O <=> D-Glucosamine 6-phosphate + Acetate (R02059, EC 3.5.1.25). Catalysed by N-acetylglucosamine-6-phosphate deacetylase: nagA (Acin_2308).
N-Acetyl-D-glucosamine => N-Acetyl-D-glucosamine 6-phosphate. Protein N(pi)-phospho-L-histidine + N-Acetyl-D-glucosamine <=> Protein histidine + N-Acetyl-D-glucosamine 6-phosphate (R05199, EC 2.7.1.193). Catalysed by sugar PTS system EIIA component: crr (Acin_0384).
N-Acetylmuramic acid 6-phosphate <=> N-Acetyl-D-glucosamine 6-phosphate. (R)-Lactate + N-Acetyl-D-glucosamine 6-phosphate <=> N-Acetylmuramic acid 6-phosphate + H2O (R08555, EC 4.2.1.126). Catalysed by N-acetylmuramic acid 6-phosphate etherase: murQ (Acin_2307).
N-Acetylmuramate => N-Acetylmuramic acid 6-phosphate. N-Acetylmuramate + Protein N(pi)-phospho-L-histidine <=> N-Acetylmuramic acid 6-phosphate + Protein histidine (R08559, EC 2.7.1.192). Catalysed by sugar PTS system EIIA component: crr.
alpha-D-Glucose 6-phosphate <=> beta-D-Fructose 6-phosphate (R02740, EC 5.3.1.9). Catalysed by glucose-6-phosphate isomerase: pgi (Acin_2080).
alpha-D-Glucose 6-phosphate <=> D-Fructose 6-phosphate (R13199, EC 5.3.1.9). Catalysed by glucose-6-phosphate isomerase: pgi.
D-Glucose 1-phosphate => dTDP-glucose. dTTP + D-Glucose 1-phosphate <=> Diphosphate + dTDP-glucose (R02328, EC 2.7.7.24). Catalysed by glucose-1-phosphate thymidylyltransferase: rfbA (Acin_1003).
UDP-L-arabinose <=> UDP-L-arabinofuranose (R09009, EC 5.4.99.9). Catalysed by UDP-galactopyranose mutase: Acin_0989.
D-Glucose => alpha-D-Glucose 6-phosphate. Protein N(pi)-phospho-L-histidine + D-Glucose <=> Protein histidine + alpha-D-Glucose 6-phosphate (R02738, EC 2.7.1.199). Catalysed by sugar PTS system EIIA component: crr.

[Modules complete in this genome]
UDP-GlcNAc biosynthesis, prokaryotes, Fru-6P => UDP-GlcNAc (M00909)
UDP-MurNAc biosynthesis, Fru-6P => UDP-MurNAc (M00995)
UDP-GlcA/GalA biosynthesis, UDP-Glc => UDP-GlcA => UDP-GalA (M00999)
UDP-Galf biosynthesis, UDP-Glc => UDP-Galf (M01004)
